Organism: Oryza sativa Japonica Group
Source: MapMan bin assignment (MapMan store resource 541)

Indole-3-pyruvic acid (IPyA) pathway (17):
LOC_Os01g25470, LOC107275580, LOC107275929, LOC4343079, LOC9269185, LOC4326734, LOC4334994, LOC107275476, LOC4351695, LOC4325178, LOC107275993, LOC4325198, LOC4331709, LOC4337930, LOC4325177, LOC9267047, LOC4352328

Indole-3-acetamide (IAM) pathway (2):
- LOC4334956 (amidase 1-like)
- LOC4334958 (amidase 1-like)

MapMan bin: Phytohormone action > auxin > biosynthesis
Identifier: 11.2.1
Parent bin: Phytohormone action > auxin
Child terms with annotated genes: Phytohormone action > auxin > biosynthesis > indole-3-pyruvic acid (IPyA) pathway (17); Phytohormone action > auxin > biosynthesis > indole-3-acetamide (IAM) pathway (2)
